Cysteine biosynthesis in Rhodophyticola CCM32

Genome GCF_004751985.1 (Alphaproteobacteria); 6 of 8 orthologous groups present.

- MET3, Sulfate adenylyltransferase small subunit (COG2046; EC 2.7.7.4): E2K80_RS00325 (WP_135371693.1, 568 aa)
- CysC, Adenylylsulfate kinase (COG0529; EC 2.7.1.25): E2K80_RS00325 (WP_135371693.1, 568 aa)
- CysH, Phosphoadenylyl sulfate (PAPS) reductase (COG0175; EC 1.8.4.8): E2K80_RS08490 (WP_135374515.1, 249 aa)
- CysI, Sulfite reductase beta subunit (hemoprotein) (COG0155; EC 1.8.1.2): E2K80_RS13835 (WP_274379224.1, 363 aa)
- CysE, Serine acetyltransferase (COG1045; EC 2.3.1.30): E2K80_RS03150 (WP_135372695.1, 273 aa), E2K80_RS11690 (WP_135375170.1, 212 aa)
- CysK, Cysteine synthase (COG0031; EC 2.5.1.47): E2K80_RS07930 (WP_135374330.1, 342 aa)
Not found in this genome: CysN (COG2895), CysJ (COG0369)
